Protein lipoylation via exogenous pathway in Loigolactobacillus rennini DSM 20253

Class: Protein modification. Proteins placed by automatic annotation (unreviewed entries).

Sub-pathway: protein N(6)-(lipoyl)lysine from lipoate
Step 1 of 2: lipoate--protein ligase (EC 6.3.1.20). Genes: FC24_GL000469 (A0A0R2D5L4), FC24_GL000468 (A0A0R2D5P7)
  L-lysyl-[lipoyl-carrier protein] + (R)-lipoate + ATP = N(6)-[(R)-lipoyl]-L-lysyl-[lipoyl-carrier protein] + AMP + diphosphate + H(+) [RHEA:49288]
